# Streptococcus equi subsp. zooepidemicus HT321

Carbohydrate-active enzymes of this genome, by CAZy family (locus or protein name [GenBank protein]).
Taxonomy ID: 40041
Lineage: cellular organisms; Bacteria; Bacillati; Bacillota; Bacilli; Lactobacillales; Streptococcaceae; Streptococcus; Streptococcus dysgalactiae group; Streptococcus equi
Glycoside Hydrolases (GH) in 37 proteins; GlycosylTransferases (GT) in 19 proteins; Polysaccharide Lyases (PL) in 2 proteins; Carbohydrate Esterases (CE) in 3 proteins; Carbohydrate-Binding Modules (CBM) in 11 proteins

GH1 (5): RIM63_02320 (LacG) [WOK57629.1]; RIM63_09590 [WOK57076.1]; RIM63_06925 [WOK56616.1]; RIM63_07760 [WOK56769.1]; RIM63_06520 [WOK56541.1]
GH2 (2): RIM63_03240 (UidA) [WOK57801.1]; RIM63_07715 [WOK56761.1]
GH3 (1): RIM63_03275 [WOK57808.1]
GH13 (3): RIM63_07155 [WOK56658.1]; RIM63_09095 [WOK57008.1]; RIM63_09525 [WOK58240.1]
GH13+CBM20 (1): RIM63_06425 [WOK56524.1]
GH16+CBM40+GH33 (1): RIM63_07250 [WOK56677.1]
GH18 (1): RIM63_01865 [WOK57543.1]
GH23 (1): RIM63_05325 [WOK56328.1]
GH25 (1): RIM63_03515 [WOK57853.1]
GH32 (1): RIM63_01855 [WOK57541.1]
GH35 (2): RIM63_07245 [WOK56676.1]; RIM63_03670 [WOK57882.1]
GH38 (1): RIM63_07780 [WOK56773.1]
GH73 (4): RIM63_02035 [WOK57575.1]; RIM63_05675 [WOK56393.1]; RIM63_04640 [WOK58068.1]; RIM63_05710 [WOK56399.1]
GH77 (1): RIM63_06385 (MalQ) [WOK56516.1]
GH84 (1): RIM63_07765 [WOK56770.1]
GH88 (1): RIM63_06620 [WOK56559.1]
GH92 (1): RIM63_07755 [WOK56768.1]
GH125 (1): RIM63_07775 [WOK56772.1]
GH170 (1): RIM63_06515 [WOK58219.1]
GHnc (2): RIM63_01895 [WOK57549.1]; RIM63_10290 [WOK57208.1]
GT2 (6): RIM63_04150 [WOK57973.1]; RIM63_04230 [WOK57988.1]; RIM63_01135 [WOK57404.1]; RIM63_04215 [WOK57985.1]; RIM63_04240 [WOK57990.1]; RIM63_07190 [WOK56665.1]
GT4 (4): RIM63_04210 [WOK57984.1]; RIM63_07145 [WOK56656.1]; RIM63_07150 [WOK56657.1]; RIM63_04260 [WOK57994.1]
GT5 (1): RIM63_03980 (GlgA) [WOK57939.1]
GT28 (1): RIM63_02820 [WOK57722.1]
GT35 (2): RIM63_03985 [WOK57940.1]; RIM63_06380 (GlgP) [WOK56515.1]
GT51 (3): RIM63_00650 (Pbp1B) [WOK57319.1]; RIM63_08310 (Pbp1A) [WOK56863.1]; RIM63_00950 (Pbp2A) [WOK57372.1]
GT119 (2): RIM63_03550 [WOK57860.1]; RIM63_03790 [WOK57903.1]
PLnc (1): RIM63_04590 [WOK58058.1]
CE4 (1): RIM63_03170 [WOK57787.1]
CE7 (1): RIM63_01420 [WOK57456.1]
CE9 (1): RIM63_02390 (NagA) [WOK57642.1]
CBM34+GH13 (1): RIM63_06430 [WOK56525.1]
CBM41+CBM41+CBM48+GH13 (1): RIM63_04110 [WOK57965.1]
CBM41+CBM48+GH13 (1): RIM63_03960 (PulA) [WOK57935.1]
CBM48+GH13 (1): RIM63_03965 (GlgB) [WOK57936.1]
CBM51+CBM32 (1): RIM63_01070 [WOK57393.1]
CBM70+PL8 (1): RIM63_06590 (HylB) [WOK56553.1]